A KEGG organism pathway
Organism: Nocardia yunnanensis (Prokaryotes > Bacteria > Actinomycetota > Nocardia)
The steps and any description are KEGG's general ones. This genome's genes are matched to them by orthology.

Reaction sequence 1
(1) L-Ornithine <=> L-Glutamate 5-semialdehyde. L-Ornithine + 2-Oxoglutarate <=> L-Glutamate 5-semialdehyde + L-Glutamate (R00667, EC 2.6.1.13). Catalysed by ornithine--oxo-acid transaminase: rocD (D7D52_17630).
(2) L-Glutamate 5-semialdehyde <=> (S)-1-Pyrroline-5-carboxylate. L-Glutamate 5-semialdehyde <=> (S)-1-Pyrroline-5-carboxylate + H2O (R03314). Non-enzymatic.
(3) (S)-1-Pyrroline-5-carboxylate <=> L-Proline. L-Proline + NAD+ <=> (S)-1-Pyrroline-5-carboxylate + NADH + H+ (R01248, EC 1.5.1.2). Catalysed by pyrroline-5-carboxylate reductase: D7D52_06320. Alternatively: L-Proline + NADP+ <=> (S)-1-Pyrroline-5-carboxylate + NADPH + H+ (R01251, EC 1.5.1.2). Catalysed by pyrroline-5-carboxylate reductase: D7D52_06320.
(4) L-Proline => (S)-1-Pyrroline-5-carboxylate. L-Proline + Quinone <=> (S)-1-Pyrroline-5-carboxylate + Hydroquinone (R01253, EC 1.5.5.2). Catalysed by proline dehydrogenase: D7D52_01375, D7D52_20300.

Reaction sequence 2
(1) L-Glutamate => L-Glutamyl 5-phosphate. ATP + L-Glutamate <=> ADP + L-Glutamyl 5-phosphate (R00239, EC 2.7.2.11). Catalysed by glutamate 5-kinase: D7D52_09795.
(2) L-Glutamyl 5-phosphate => L-Glutamate 5-semialdehyde. L-Glutamate 5-semialdehyde + Orthophosphate + NADP+ <=> L-Glutamyl 5-phosphate + NADPH + H+ (R03313, EC 1.2.1.41). Catalysed by glutamate-5-semialdehyde dehydrogenase: D7D52_09450.
(3) L-Glutamate 5-semialdehyde <=> (S)-1-Pyrroline-5-carboxylate. L-Glutamate 5-semialdehyde <=> (S)-1-Pyrroline-5-carboxylate + H2O (R03314). Non-enzymatic.
(4) (S)-1-Pyrroline-5-carboxylate <=> L-Proline. Reaction R01251 (D7D52_06320), as in step 3 of reaction sequence 1.

Reaction sequence 3
(1) L-Arginine => L-Ornithine. L-Arginine + 2 H2O <=> L-Ornithine + CO2 + 2 Ammonia (R13308, EC 3.5.3.27). Catalysed by arginine dihydrolase: D7D52_17665, D7D52_19685.
(2) L-Ornithine => Putrescine. L-Ornithine <=> Putrescine + CO2 (R00670, EC 4.1.1.17). Catalysed by ornithine decarboxylase: D7D52_27050.

Reaction sequence 4 (genes listed for only part of it)
(1) L-Arginine => Agmatine. L-Arginine <=> Agmatine + CO2 (R00566, EC 4.1.1.19). Catalysed by arginine decarboxylase: D7D52_27840.
(2) Agmatine => Putrescine. Reaction R01157. No gene is listed for this step.
(3) New starting compound: S-Adenosyl-L-methionine => S-Adenosylmethioninamine. Reaction R00178. No gene is listed for this step.
(4) S-Adenosylmethioninamine + Putrescine => Spermidine. S-Adenosylmethioninamine + Putrescine <=> 5'-Methylthioadenosine + Spermidine (R01920, EC 2.5.1.16). Catalysed by spermidine synthase: speD (D7D52_27045).

Reaction sequence 5 (genes listed for only part of it)
(1) Putrescine => N-Acetylputrescine. Reaction R01156. No gene is listed for this step.
(2) N-Acetylputrescine => N4-Acetylaminobutanal. N-Acetylputrescine + H2O + Oxygen <=> N4-Acetylaminobutanal + Ammonia + Hydrogen peroxide (R04025, EC 1.4.3.4). Catalysed by monoamine oxidase: D7D52_29985, D7D52_29990.
(3) N4-Acetylaminobutanal => 4-Acetamidobutanoate. N4-Acetylaminobutanal + NAD+ + H2O <=> 4-Acetamidobutanoate + NADH + H+ (R05050, EC 1.2.1.3). Catalysed by aldehyde dehydrogenase (NAD+): D7D52_03635, D7D52_21545.
(4) 4-Acetamidobutanoate => 4-Aminobutanoate. Reaction R01987. No gene is listed for this step.

Further reactions
- L-Glutamate 5-semialdehyde => L-Glutamate. L-Glutamate 5-semialdehyde + NADP+ + H2O <=> L-Glutamate + NADPH + H+ (R13148, EC 1.2.1.88). Catalysed by 1-pyrroline-5-carboxylate dehydrogenase: pruA (D7D52_01380), pruA (D7D52_20305).
- 4-Guanidinobutanamide => 4-Guanidinobutanoate. 4-Guanidinobutanamide + H2O <=> 4-Guanidinobutanoate + Ammonia (R03180, EC 3.5.1.4). Catalysed by amidase: D7D52_04040, D7D52_12235, D7D52_13990, D7D52_14125, D7D52_22740, D7D52_27685.
- Agmatine => N-Carbamoylputrescine. Agmatine + H2O <=> N-Carbamoylputrescine + Ammonia (R01416, EC 3.5.3.12). Catalysed by agmatine deiminase: D7D52_25975, D7D52_35680.
- N-Carbamoylputrescine => Putrescine. N-Carbamoylputrescine + H2O <=> Putrescine + CO2 + Ammonia (R01152, EC 3.5.1.53). Catalysed by N-carbamoylputrescine amidase: D7D52_35685.
- Putrescine => 4-Aminobutyraldehyde. Putrescine + Oxygen + H2O <=> 4-Aminobutyraldehyde + Ammonia + Hydrogen peroxide (R01151, EC 1.4.3.10). Catalysed by putrescine oxidase: D7D52_35675.
- 4-Aminobutyraldehyde => 4-Aminobutanoate. 4-Aminobutyraldehyde + NADP+ + H2O <=> 4-Aminobutanoate + NADPH + H+ (R01986, EC 1.2.1.3). Catalysed by aldehyde dehydrogenase (NAD+): D7D52_03635, D7D52_21545.
- 4-Aminobutyraldehyde => 4-Aminobutanoate. 4-Aminobutyraldehyde + NAD+ + H2O <=> 4-Aminobutanoate + NADH + H+ (R02549, EC 1.2.1.3). Catalysed by aldehyde dehydrogenase (NAD+): D7D52_03635, D7D52_21545.
- Putrescine => 4-Aminobutyraldehyde. Putrescine + Pyruvate <=> 4-Aminobutyraldehyde + L-Alanine (R08714, EC 2.6.1.113). Catalysed by putrescine---pyruvate transaminase: D7D52_35450.
- Creatinine => N-Methylhydantoin. Creatinine + H2O <=> N-Methylhydantoin + Ammonia (R02922, EC 3.5.4.21). Catalysed by cytosine/creatinine deaminase: D7D52_29810.
- L-Glutamate 5-semialdehyde => L-Glutamate. L-Glutamate 5-semialdehyde + NAD+ + H2O <=> L-Glutamate + NADH + H+ (R00245, EC 1.2.1.88). Catalysed by 1-pyrroline-5-carboxylate dehydrogenase: pruA.
- (S)-1-Pyrroline-5-carboxylate => L-Glutamate. (S)-1-Pyrroline-5-carboxylate + NAD+ + 2 H2O <=> L-Glutamate + NADH + H+ (R00707, EC 1.2.1.88). Catalysed by 1-pyrroline-5-carboxylate dehydrogenase: pruA.
- L-1-Pyrroline-3-hydroxy-5-carboxylate => Hydroxyproline. Hydroxyproline + NAD+ <=> L-1-Pyrroline-3-hydroxy-5-carboxylate + NADH + H+ (R03291, EC 1.5.1.2). Catalysed by pyrroline-5-carboxylate reductase: D7D52_06320.
- L-1-Pyrroline-3-hydroxy-5-carboxylate => Hydroxyproline. Hydroxyproline + NADP+ <=> L-1-Pyrroline-3-hydroxy-5-carboxylate + NADPH + H+ (R03293, EC 1.5.1.2). Catalysed by pyrroline-5-carboxylate reductase: D7D52_06320.
- L-4-Hydroxyglutamate semialdehyde => L-erythro-4-Hydroxyglutamate. L-erythro-4-Hydroxyglutamate + NADH + H+ <=> L-4-Hydroxyglutamate semialdehyde + NAD+ + H2O (R05051, EC 1.2.1.88). Catalysed by 1-pyrroline-5-carboxylate dehydrogenase: pruA.
- L-1-Pyrroline-3-hydroxy-5-carboxylate => L-erythro-4-Hydroxyglutamate. L-1-Pyrroline-3-hydroxy-5-carboxylate + NAD+ + 2 H2O <=> L-erythro-4-Hydroxyglutamate + NADH + H+ (R04444, EC 1.2.1.88). Catalysed by 1-pyrroline-5-carboxylate dehydrogenase: pruA.
- L-1-Pyrroline-3-hydroxy-5-carboxylate => L-erythro-4-Hydroxyglutamate. L-1-Pyrroline-3-hydroxy-5-carboxylate + NADP+ + 2 H2O <=> L-erythro-4-Hydroxyglutamate + NADPH + H+ (R04445, EC 1.2.1.88). Catalysed by 1-pyrroline-5-carboxylate dehydrogenase: pruA.
- Peptide => L-Proline. Peptide + H2O <=> L-Proline + Peptide (R00135, EC 3.4.11.5). Catalysed by proline iminopeptidase: pip (D7D52_32855).

Other genes on the map
- D7D52_23470: FAD-dependent oxidoreductase [K29126; EC 1.4.3.11]

Name of this pathway: Arginine and proline metabolism - Nocardia yunnanensis
KEGG pathway nyu00330
Class: Metabolism > Amino acid metabolism

Modules complete in this genome
- Polyamine biosynthesis, arginine => ornithine => putrescine (M00134)
- Proline biosynthesis, glutamate => proline (M00015)
- Proline degradation, proline => glutamate (M00970)
- Proline metabolism (M00972)
